Cell cycle organisation > DNA replication > preinitiation > helicase auxiliary factor (CDT1)
Arabidopsis thaliana, MapMan bin assignment (PLAZA 5.0)

Identifier: 13.2.1.3
Parent bin: Cell cycle organisation > DNA replication > preinitiation

Genes assigned to this bin (2):
- CDT1A (CDT1-like protein A)
- CDT1B (CDT1-like protein B)
